Riboflavin metabolism - Proteiniphilum propionicum
KEGG pathway proj00740
Organism: Proteiniphilum propionicum (Prokaryotes > Bacteria > Bacteroidota > Proteiniphilum)
The steps and any description are KEGG's general ones. This genome's genes are matched to them by orthology.
Only part of this genome's gene assignments is listed here.
Class: Metabolism > Metabolism of cofactors and vitamins

[Reactions]
2,5-Diamino-6-(5-phospho-D-ribosylamino)pyrimidin-4(3H)-one => 5-Amino-6-(5'-phosphoribosylamino)uracil. 2,5-Diamino-6-(5-phospho-D-ribosylamino)pyrimidin-4(3H)-one + H2O <=> 5-Amino-6-(5'-phosphoribosylamino)uracil + Ammonia (R03459, EC 3.5.4.26). Catalysed by diaminohydroxyphosphoribosylaminopyrimidine deaminase / 5-amino-6-(5-phosphoribosylamino)uracil reductase: ribD (KDN43_04450).
5-Amino-6-(5'-phosphoribosylamino)uracil => 5-Amino-6-(5'-phospho-D-ribitylamino)uracil. 5-Amino-6-(5'-phospho-D-ribitylamino)uracil + NADP+ <=> 5-Amino-6-(5'-phosphoribosylamino)uracil + NADPH + H+ (R03458, EC 1.1.1.193). Catalysed by diaminohydroxyphosphoribosylaminopyrimidine deaminase / 5-amino-6-(5-phosphoribosylamino)uracil reductase: ribD.
Riboflavin => FMN. ATP + Riboflavin <=> ADP + FMN (R00549, EC 2.7.1.26). Catalysed by riboflavin kinase / FMN adenylyltransferase: KDN43_06445.
FMN => FAD. ATP + FMN <=> Diphosphate + FAD (R00161, EC 2.7.7.2). Catalysed by riboflavin kinase / FMN adenylyltransferase: KDN43_06445.
